One subsystem of EMBL GEMs Desulfovibrio alaskensis G20, a genome-scale metabolic model of Desulfovibrio alaskensis G20: 10 reactions and 8 genes.
The model file names no subsystems; reactions are grouped by the subsystem or pathway that their identifiers have in BiGG, VMH, KEGG or MetaCyc, so a group may be only a fragment of its pathway.

reaction | equation | compartment | EC | gene rule | PMID
Alanine glyoxylate aminotransferase  irreversible | L-Alanine + Glyoxylate <-> Glycine + Pyruvate | cytosol | 2.6.1.44 | WP_011369153.1 | -
Glycine hydroxymethyltransferase, reversible | L-Serine + 5,6,7,8-Tetrahydrofolate <-> Glycine + H2O + 5,10-Methylenetetrahydrofolate | cytosol | 2.1.2.1 | WP_011368298.1 | -
Glycine C-acetyltransferase | Acetyl-CoA + Glycine <-> L-2-Amino-3-oxobutanoate + CoA | cytosol | 2.3.1.37 | - | -
D-serine dehydrogenase | NADP+ + D-Serine <-> 2-Aminomalonate semialdehyde + H+ + NADPH | cytosol | - | WP_011367765.1 | -
L-serine dehydrogenase | NADP+ + L-Serine <-> 2-Aminomalonate semialdehyde + H+ + NADPH | cytosol | 1.1.1.276 | WP_011367765.1 | -
Glycerate kinase | ATP + (R)-Glycerate -> D-Glycerate 2-phosphate + ADP + H+ | cytosol | 2.7.1.31 | WP_011368568.1 | -
Phosphoglycerate dehydrogenase | 3-Phospho-D-glycerate + NAD+ -> 3-Phosphohydroxypyruvate + H+ + NADH | cytosol | 1.1.1.95 | WP_011369352.1 | -
Phosphoserine transaminase | 3-Phosphohydroxypyruvate + L-Glutamate -> 2-Oxoglutarate + O-Phospho-L-serine | cytosol | 2.6.1.52 | - | -
Phosphoserine phosphatase (L-serine) | H2O + O-Phospho-L-serine -> Phosphate + L-Serine | cytosol | 3.1.3.3 | WP_011369366.1 | -
L-serine deaminase | L-Serine -> Ammonium + Pyruvate | cytosol | 4.3.1.19 | WP_011368800.1 or WP_011368864.1 | -

Genes: WP_011369153.1, WP_011367765.1, WP_011368298.1, WP_011368568.1, WP_011369352.1, WP_011369366.1, WP_011368800.1, WP_011368864.1

Subsystem: Glycine and Serine Metabolism